MapMan bin: Redox homeostasis > ascorbate-based redox regulation > monodehydroascorbate reductase (MDAR)
Species: Spirodela polyrhiza
Database: MapMan bin assignment (PLAZA 5.0)
Identifier: 10.5.2
Parent bin: Redox homeostasis > ascorbate-based redox regulation

Genes assigned to this bin (3):
- Spipo0G0082500
- Spipo14G0034800
- Spipo17G0008700
